Pathway: D-Amino acid metabolism - Sporolactobacillus terrae
KEGG pathway stea00470
Organism: Sporolactobacillus terrae (Prokaryotes > Bacteria > Bacilli > Sporolactobacillus)
Derived from the reference map by orthology, which does not show that the pathway is active here.
Class: Metabolism > Metabolism of other amino acids

[Reactions]
  D-Ornithine <=> 5-Amino-2-oxopentanoic acid. D-Ornithine + 2-Oxo acid <=> 5-Amino-2-oxopentanoic acid + D-Amino acid (R02459, EC 2.6.1.21). Catalysed by D-alanine transaminase: dat (C0679_04155), dat (C0679_07460).
  D-Arginine <=> 5-Guanidino-2-oxopentanoate. D-Arginine + 2-Oxo acid <=> 5-Guanidino-2-oxopentanoate + D-Amino acid (R02924, EC 2.6.1.21). Catalysed by D-alanine transaminase: dat.
  L-Alanine <=> D-Alanine (R00401, EC 5.1.1.1). Catalysed by alanine racemase: alr (C0679_13725).
  D-Alanine <=> Pyruvate. D-Alanine + 2-Oxoglutarate <=> Pyruvate + D-Glutamate (R01148, EC 2.6.1.21). Catalysed by D-alanine transaminase: dat.
  D-Alanine => D-Alanyl-D-alanine. ATP + 2 D-Alanine <=> ADP + Orthophosphate + D-Alanyl-D-alanine (R01150, EC 6.3.2.4). Catalysed by D-alanine-D-alanine ligase: C0679_05495.
  D-Alanine <=> Pyruvate. D-Amino acid + Pyruvate <=> 2-Oxo acid + D-Alanine (R01344, EC 2.6.1.21). Catalysed by D-alanine transaminase: dat.
  D-Glutamine => D-Glutamate. D-Glutamine + H2O <=> D-Glutamate + Ammonia (R01579, EC 3.5.1.2). Catalysed by phosphoribosylformylglycinamidine synthase subunit PurQ / glutaminase: C0679_13025.
  D-Glutamate => UDP-N-acetylmuramoyl-L-alanyl-D-glutamate. ATP + UDP-N-acetylmuramoyl-L-alanine + D-Glutamate <=> ADP + Orthophosphate + UDP-N-acetylmuramoyl-L-alanyl-D-glutamate (R02783, EC 6.3.2.9). Catalysed by UDP-N-acetylmuramoylalanine--D-glutamate ligase: C0679_06300.
  N-Acetyl-D-glutamate <=> N-Acetyl-L-glutamate (R13097, EC 5.1.1.25). Catalysed by L-Ala-D/L-Glu epimerase / N-acetyl-D-glutamate racemase: C0679_07590.
  L-Glutamate <=> D-Glutamate (R00260, EC 5.1.1.3). Catalysed by glutamate racemase: murI (C0679_03740).
  D-Phenylalanine <=> Phenylpyruvate. D-Phenylalanine + 2-Oxoglutarate <=> Phenylpyruvate + D-Glutamate (R01582, EC 2.6.1.21). Catalysed by D-alanine transaminase: dat.
  L-Proline <=> D-Proline (R01255, EC 5.1.1.4). Catalysed by proline racemase: C0679_01840.
  D-Proline => 5-Aminopentanoate. 5-Aminopentanoate <=> D-Proline (R02825, EC 1.21.4.1). Catalysed by D-proline reductase (dithiol) PrdA: prdA (C0679_01850); D-proline reductase (dithiol) PrdB: prdB (C0679_01860).
  LL-2,6-Diaminoheptanedioate <=> meso-2,6-Diaminoheptanedioate (R02735, EC 5.1.1.7). Catalysed by diaminopimelate epimerase: C0679_05395.
  meso-2,6-Diaminoheptanedioate => L-Lysine. meso-2,6-Diaminoheptanedioate <=> L-Lysine + CO2 (R00451, EC 4.1.1.20). Catalysed by diaminopimelate decarboxylase: lysA (C0679_08400).
  D-Lysine => 6-Amino-2-oxohexanoate. D-Lysine + 2-Oxo acid <=> 6-Amino-2-oxohexanoate + D-Amino acid (R02851, EC 2.6.1.21). Catalysed by D-alanine transaminase: dat.
